KBase model GCF_000230715.2: Glycine, serine and threonine metabolism
Organism: Natronobacterium gregoryi SP2
18 reactions and 26 genes.
The model file names no subsystems; reactions are grouped by the subsystem or pathway that their identifiers have in BiGG, VMH, KEGG or MetaCyc, so a group may be only a fragment of its pathway.

reaction | equation | compartment | EC | gene rule | PMID
rxn00337_c0: ATP:L-aspartate 4-phosphotransferase | ATP + L-Aspartate <-> ADP + 4-Phospho-L-aspartate | cytosol | 2.7.2.4 | NATGR_RS07750 | -
rxn01643_c0: L-Aspartate-4-semialdehyde:NADP+ oxidoreductase (phosphorylating) | NADPH + H+ + 4-Phospho-L-aspartate -> NADP + Phosphate + L-Aspartate4-semialdehyde | cytosol | 1.2.1.11 | asd [NATGR_RS18360] | -
rxn01301_c0: L-Homoserine:NAD+ oxidoreductase | NAD + L-Homoserine <-> NADH + H+ + L-Aspartate4-semialdehyde | cytosol | 1.1.1.3 | NATGR_RS04295 | -
rxn01302_c0: L-Homoserine:NADP+ oxidoreductase | NADP + L-Homoserine <-> NADPH + H+ + L-Aspartate4-semialdehyde | cytosol | 1.1.1.3 | NATGR_RS04295 | -
rxn01102_c0: ATP:(R)-glycerate 3-phosphotransferase | ATP + Glycerate <-> ADP + H+ + 3-Phosphoglycerate | cytosol | 2.7.1.31 | NATGR_RS15345 | -
rxn01101_c0: 3-Phospho-D-glycerate:NAD+ 2-oxidoreductase | NAD + 3-Phosphoglycerate <-> NADH + H+ + 3-Phosphonooxypyruvate | cytosol | 1.1.1.95 | serA [NATGR_RS08285] and NATGR_RS18370 and NATGR_RS12025 and NATGR_RS16365 | -
rxn01300_c0: ATP:L-homoserine O-phosphotransferase | ATP + L-Homoserine <-> ADP + H+ + O-Phospho-L-homoserine | cytosol | 2.7.1.39 | NATGR_RS10395 | -
rxn01069_c0: O-phospho-L-homoserine phosphate-lyase (adding water;L-threonine-forming) | H2O + O-Phospho-L-homoserine -> Phosphate + L-Threonine | cytosol | 4.2.3.1, 4.2.99.2 | NATGR_RS09740 and thrC [NATGR_RS07900] and NATGR_RS10165 and NATGR_RS11405 | -
rxn00737_c0: L-threonine ammonia-lyase (2-oxobutanoate-forming) | L-Threonine -> NH3 + 2-Oxobutyrate | cytosol | 4.3.1.19 | ilvA [NATGR_RS08000] and ilvA [NATGR_RS13360] | -
rxn00541_c0: L-threonine acetaldehyde-lyase (glycine-forming) | L-Threonine <-> Glycine + Acetaldehyde | cytosol | 4.1.2.5 | NATGR_RS08885 | -
rxn00692_c0: 5,10-Methylenetetrahydrofolate:glycine hydroxymethyltransferase | H2O + Glycine + 5-10-Methylenetetrahydrofolate <-> L-Serine + Tetrahydrofolate | cytosol | 2.1.2.1 | glyA [NATGR_RS17595] | -
rxn00422_c0: L-Serine:pyruvate aminotransferase | Pyruvate + L-Serine <-> L-Alanine + Hydroxypyruvate | cytosol | 2.6.1.51 | NATGR_RS18430 | -
rxn01964_c0: L-serine hydro-lyase [adding 1-C-(indol-3-yl)glycerol 3-phosphate; L-tryptophan and glyceraldehyde-3-phosphate-forming] | L-Serine + Indoleglycerol phosphate -> H2O + L-Tryptophan + Glyceraldehyde3-phosphate | cytosol | 4.2.1.20 | trpB [NATGR_RS03660] and trpA [NATGR_RS03655] and trpB [NATGR_RS13155] | -
rxn06600_c0: S-aminomethyldihydrolipoylprotein:(6S)-tetrahydrofolate aminomethyltransferase (ammonia-forming) | Tetrahydrofolate + S-Aminomethyldihydrolipoylprotein -> NH3 + 5-10-Methylenetetrahydrofolate + Dihydrolipolprotein | cytosol | 2.1.2.10 | gcvH [NATGR_RS14665] and gcvT [NATGR_RS14670] | -
rxn06493_c0: dihydrolipoylprotein:NAD+ oxidoreductase | NAD + Dihydrolipolprotein <-> NADH + H+ + Lipoylprotein | cytosol | 1.8.1.4 | gcvH [NATGR_RS14665] or (gcvPA [NATGR_RS13960] and gcvH [NATGR_RS14665] and gcvPB [NATGR_RS13965]) | -
rxn06377_c0: glycine:lipoylprotein oxidoreductase (decarboxylating and acceptor-aminomethylating) | Glycine + H+ + Lipoylprotein -> CO2 + S-Aminomethyldihydrolipoylprotein | cytosol | 1.4.4.2 | gcvPB [NATGR_RS13965] or gcvPA [NATGR_RS13960] | -
rxn00420_c0: O-phospho-L-serine phosphohydrolase | H2O + phosphoserine -> Phosphate + L-Serine | cytosol | 3.1.3.3 | serB [NATGR_RS06935] and NATGR_RS03185 | -
rxn00742_c0: L-cystathionine cysteine-lyase (deaminating; 2-oxobutanoate-forming) | H2O + Cystathionine -> NH3 + L-Cysteine + 2-Oxobutyrate | cytosol | 4.4.1.1 | NATGR_RS10500 | -